IMP biosynthesis via de novo pathway in Thiocapsa rosea

Class: Purine metabolism. Proteins placed by automatic annotation (unreviewed entries).

Sub-pathway: IMP from 5-formamido-1-(5-phospho-D-ribosyl)imidazole-4-carboxamide
Step 1 of 1: IMP cyclohydrolase (EC 3.5.4.10); phosphoribosylaminoimidazolecarboxamide formyltransferase (EC 2.1.2.3). Genes: purH (BDD21_1539, A0A495V6B9)
  IMP + H2O = 5-formamido-1-(5-phospho-D-ribosyl)imidazole-4-carboxamide [RHEA:18445]
  (6R)-10-formyltetrahydrofolate + 5-amino-1-(5-phospho-beta-D-ribosyl)imidazole-4-carboxamide = 5-formamido-1-(5-phospho-D-ribosyl)imidazole-4-carboxamide + (6S)-5,6,7,8-tetrahydrofolate [RHEA:22192]

Sub-pathway: N(1)-(5-phospho-D-ribosyl)glycinamide from 5-phospho-alpha-D-ribose 1-diphosphate
Step 1 of 2: amidophosphoribosyltransferase (EC 2.4.2.14). Genes: purF (BDD21_4809, A0A495VD92)
  5-phospho-beta-D-ribosylamine + L-glutamate + diphosphate = 5-phospho-alpha-D-ribose 1-diphosphate + L-glutamine + H2O [RHEA:14905]
Step 2 of 2: phosphoribosylamine--glycine ligase (EC 6.3.4.13). Genes: purD (BDD21_1541, A0A495V6I7)
  5-phospho-beta-D-ribosylamine + glycine + ATP = N(1)-(5-phospho-beta-D-ribosyl)glycinamide + ADP + phosphate + H(+) [RHEA:17453]

Sub-pathway: N(2)-formyl-N(1)-(5-phospho-D-ribosyl)glycinamide from N(1)-(5-phospho-D-ribosyl)glycinamide (10-formyl THF route)
Step 1 of 1: phosphoribosylglycinamide formyltransferase 1 (EC 2.1.2.2). Genes: purN (BDD21_3947, A0A495VAX5)
  N(1)-(5-phospho-beta-D-ribosyl)glycinamide + (6R)-10-formyltetrahydrofolate = N(2)-formyl-N(1)-(5-phospho-beta-D-ribosyl)glycinamide + (6S)-5,6,7,8-tetrahydrofolate + H(+) [RHEA:15053]

Sub-pathway: N(2)-formyl-N(1)-(5-phospho-D-ribosyl)glycinamide from N(1)-(5-phospho-D-ribosyl)glycinamide (formate route)
Step 1 of 1: phosphoribosylglycinamide formyltransferase 2 (EC 6.3.1.21). Genes: purT (BDD21_2326, A0A495V6A5)
  N(1)-(5-phospho-beta-D-ribosyl)glycinamide + formate + ATP = N(2)-formyl-N(1)-(5-phospho-beta-D-ribosyl)glycinamide + ADP + phosphate + H(+) [RHEA:24829]

Sub-pathway: 5-amino-1-(5-phospho-D-ribosyl)imidazole from N(2)-formyl-N(1)-(5-phospho-D-ribosyl)glycinamide
Step 1 of 2: phosphoribosylformylglycinamidine synthase (EC 6.3.5.3). Genes: purL (BDD21_4950, A0A495VDD9)
  N(2)-formyl-N(1)-(5-phospho-beta-D-ribosyl)glycinamide + L-glutamine + ATP + H2O = 2-formamido-N(1)-(5-O-phospho-beta-D-ribosyl)acetamidine + L-glutamate + ADP + phosphate + H(+) [RHEA:17129]
Step 2 of 2: phosphoribosylformylglycinamidine cyclo-ligase (EC 6.3.3.1). Genes: purM (BDD21_3948, A0A495VDC6)
  2-formamido-N(1)-(5-O-phospho-beta-D-ribosyl)acetamidine + ATP = 5-amino-1-(5-phospho-beta-D-ribosyl)imidazole + ADP + phosphate + H(+) [RHEA:23032]

Sub-pathway: 5-amino-1-(5-phospho-D-ribosyl)imidazole-4-carboxylate from 5-amino-1-(5-phospho-D-ribosyl)imidazole (N5-CAIR route)
Step 1 of 2: 5-(carboxyamino)imidazole ribonucleotide synthase (EC 6.3.4.18). Genes: purK (BDD21_1787, A0A495V7A7)
  5-amino-1-(5-phospho-beta-D-ribosyl)imidazole + hydrogencarbonate + ATP = 5-carboxyamino-1-(5-phospho-D-ribosyl)imidazole + ADP + phosphate + 2 H(+) [RHEA:19317]
Step 2 of 2: 5-(carboxyamino)imidazole ribonucleotide mutase (EC 5.4.99.18). Genes: purE (BDD21_1788, A0A495V4S4)
  5-carboxyamino-1-(5-phospho-D-ribosyl)imidazole + H(+) = 5-amino-1-(5-phospho-D-ribosyl)imidazole-4-carboxylate [RHEA:13193]

Sub-pathway: 5-amino-1-(5-phospho-D-ribosyl)imidazole-4-carboxamide from 5-amino-1-(5-phospho-D-ribosyl)imidazole-4-carboxylate
Step 1 of 2: phosphoribosylaminoimidazolesuccinocarboxamide synthase (EC 6.3.2.6). Genes: purC (BDD21_2579, A0A495V6Z3)
  5-amino-1-(5-phospho-D-ribosyl)imidazole-4-carboxylate + L-aspartate + ATP = (2S)-2-[5-amino-1-(5-phospho-beta-D-ribosyl)imidazole-4-carboxamido]succinate + ADP + phosphate + 2 H(+) [RHEA:22628]
Step 2 of 2: adenylosuccinate lyase (EC 4.3.2.2). Genes: BDD21_0368 (A0A495V310)
  (2S)-2-[5-amino-1-(5-phospho-beta-D-ribosyl)imidazole-4-carboxamido]succinate = 5-amino-1-(5-phospho-beta-D-ribosyl)imidazole-4-carboxamide + fumarate [RHEA:23920]
  N(6)-(1,2-dicarboxyethyl)-AMP = fumarate + AMP [RHEA:16853]
